Pathway: alpha-Linolenic acid metabolism - Streptomyces phaeolivaceus
KEGG pathway sphv00592
Organism: Streptomyces phaeolivaceus (Prokaryotes > Bacteria > Actinomycetota > Streptomyces)
Derived from the reference map by orthology, which does not show that the pathway is active here.
Class: Metabolism > Lipid metabolism

## Reactions
- 3-Oxo-OPC8-CoA => OPC6-CoA. OPC6-CoA + Acetyl-CoA <=> CoA + 3-Oxo-OPC8-CoA (R07891, EC 2.3.1.16). Catalysed by acetyl-CoA acyltransferase: F9278_06095, F9278_10370, F9278_12305, F9278_37610.
- 3-Oxo-OPC6-CoA => OPC4-CoA. OPC4-CoA + Acetyl-CoA <=> CoA + 3-Oxo-OPC6-CoA (R07895, EC 2.3.1.16). Catalysed by acetyl-CoA acyltransferase: F9278_06095, F9278_10370, F9278_12305, F9278_37610.
- 3-Oxo-OPC4-CoA => (+)-7-Isojasmonic acid CoA. (+)-7-Isojasmonic acid CoA + Acetyl-CoA <=> CoA + 3-Oxo-OPC4-CoA (R07899, EC 2.3.1.16). Catalysed by acetyl-CoA acyltransferase: F9278_06095, F9278_10370, F9278_12305, F9278_37610.
